Organism: Pan paniscus. Proteins placed by automatic annotation (unreviewed entries).

Sub-pathway: phosphatidylethanolamine from CDP-diacylglycerol
Step 2 of 2: phosphatidylserine decarboxylase (EC 4.1.1.65). Genes: PISD (A0A2R9C6P1)
  a 1,2-diacyl-sn-glycero-3-phospho-L-serine + H(+) = a 1,2-diacyl-sn-glycero-3-phosphoethanolamine + CO2 [RHEA:20828]

Sub-pathway: phosphatidylethanolamine from ethanolamine
Step 2 of 3: ethanolamine-phosphate cytidylyltransferase (EC 2.7.7.14). Genes: ENSPPAG00000032334.1 (A0A2R9AM36)
  phosphoethanolamine + CTP + H(+) = CDP-ethanolamine + diphosphate [RHEA:24592]

Not placed at a step:
Other members. Genes: ENSPPAG00000032334.1 (A0A2R9AM45), ENSPPAG00000041544.1 (A0A2R9C9G8)

Pathway: phosphatidylethanolamine biosynthesis (phospholipid metabolism) in Pan paniscus.
